Pyridoxine 5'-phosphate biosynthesis in Streptomyces triticiradicis

Class: Cofactor biosynthesis. Proteins placed by automatic annotation (unreviewed entries).

Sub-pathway: pyridoxine 5'-phosphate from D-erythrose 4-phosphate
Step 3 of 5: phosphoserine transaminase (EC 2.6.1.52). Genes: serC (F8144_12700, A0A7J5DII9)
  O-phospho-L-serine + 2-oxoglutarate = 3-phosphooxypyruvate + L-glutamate [RHEA:14329]
  4-(phosphooxy)-L-threonine + 2-oxoglutarate = (R)-3-hydroxy-2-oxo-4-phosphooxybutanoate + L-glutamate [RHEA:16573]
